Pathway: Valine, leucine and isoleucine biosynthesis - Bemisia tabaci (sweet potato whitefly)
KEGG pathway btab00290
Organism: Bemisia tabaci (sweet potato whitefly) (Eukaryotes > Animals > Insects > other Insecta)
Genes are placed on KEGG's reference pathway by orthology. The organism may not use every step.
Class: Metabolism > Amino acid metabolism

[Reactions]
* 3-Methyl-2-oxobutanoic acid => L-Valine. L-Valine + 2-Oxoglutarate <=> 3-Methyl-2-oxobutanoic acid + L-Glutamate (R01214, EC 2.6.1.42). Catalysed by branched-chain amino acid aminotransferase: Bcat (109032243).
* (S)-3-Methyl-2-oxopentanoic acid => L-Isoleucine. L-Isoleucine + 2-Oxoglutarate <=> (S)-3-Methyl-2-oxopentanoic acid + L-Glutamate (R02199, EC 2.6.1.42). Catalysed by branched-chain amino acid aminotransferase: Bcat.
* L-Threonine => 2-Oxobutanoate. L-Threonine <=> 2-Oxobutanoate + Ammonia (R00996, EC 4.3.1.19). Catalysed by threonine dehydratase: Srr (109034054).
* L-Leucine <=> 4-Methyl-2-oxopentanoate. L-Leucine + 2-Oxoglutarate <=> 4-Methyl-2-oxopentanoate + L-Glutamate (R01090, EC 2.6.1.42). Catalysed by branched-chain amino acid aminotransferase: Bcat.
